Organism: Daucus carota
Source: MapMan bin assignment (PLAZA 5.0)

Component SRP19 (1):
DCAR_006510

Component SRP72 (2):
DCAR_021624, DCAR_021625

Component SRP9 (1):
DCAR_012520

Component SRP14 (1):
DCAR_003034

Component SRP54 (3):
DCAR_028096, DCAR_028114, DCAR_025520

Component SRP68 (1):
DCAR_016350

MapMan bin: Protein translocation > endoplasmic reticulum > co-translational insertion system > SRP (signal recognition particle) complex
Identifier: 23.3.1.1
Parent bin: Protein translocation > endoplasmic reticulum > co-translational insertion system
Child terms with annotated genes: Protein translocation > endoplasmic reticulum > co-translational insertion system > SRP (signal recognition particle) complex > component SRP19 (1); Protein translocation > endoplasmic reticulum > co-translational insertion system > SRP (signal recognition particle) complex > component SRP72 (2); Protein translocation > endoplasmic reticulum > co-translational insertion system > SRP (signal recognition particle) complex > component SRP9 (1); Protein translocation > endoplasmic reticulum > co-translational insertion system > SRP (signal recognition particle) complex > component SRP14 (1); Protein translocation > endoplasmic reticulum > co-translational insertion system > SRP (signal recognition particle) complex > component SRP54 (3); Protein translocation > endoplasmic reticulum > co-translational insertion system > SRP (signal recognition particle) complex > component SRP68 (1)
